EMBL GEMs Micromonospora rhizosphaerae DSM 45431: Fatty Acid Degradation
Organism: Micromonospora rhizosphaerae DSM 45431
3 reactions and 6 genes.
The model file names no subsystems; reactions are grouped by the subsystem or pathway that their identifiers have in BiGG, VMH, KEGG or MetaCyc, so a group may be only a fragment of its pathway.

reaction | equation | compartment | EC | gene rule | PMID
Acyl-CoA dehydrogenase (butanoyl-CoA) | Crotonoyl-CoA + H+ + NADH => Butanoyl-CoA + NAD+ | cytosol | 1.3.99.2 | WP_091336230.1 or WP_091336943.1 or WP_091338762.1 | -
Acyl-CoA dehydrogenase (hexanoyl-CoA) | H+ + Trans-Hex-2-enoyl-CoA + NADH => Hexanoyl-CoA (n-C6:0CoA) + NAD+ | cytosol | 1.3.1.44 | WP_091338762.1 | -
Fatty acid  CoA ligase  tetradecanoate | ATP + CoA + Tetradecanoate (n-C14:0) => AMP + Diphosphate + Tetradecanoyl-CoA (n-C14:0CoA) | cytosol | - | WP_091335879.1 or WP_091337125.1 or WP_091343672.1 | -

Genes: WP_091336230.1, WP_091336943.1, WP_091338762.1, WP_091335879.1, WP_091337125.1, WP_091343672.1